EMBL GEMs marine actinobacterium PHSC20C1: Fatty Acid Metabolism
Organism: marine actinobacterium PHSC20C1
5 reactions and 1 gene.
The model file names no subsystems; reactions are grouped by the subsystem or pathway that their identifiers have in BiGG, VMH, KEGG or MetaCyc, so a group may be only a fragment of its pathway.

- H+ + NADPH + O2 + Palmitoyl-CoA (n-C16:0CoA) => 2 H2O + Hexadecenoyl-CoA (n-C16:1CoA) + NADP+ in the cytosol. Palmitoyl CoA desaturase  n C160CoA   n C161CoA (EC 1.14.19.1), no gene assigned.
- Dodecanoate (n-C12:0) + 3 H+ + Malonyl-CoA + 2 NADPH => CO2 + CoA + H2O + 2 NADP+ + Tetradecanoate (n-C14:0) in the cytosol. Fatty acid synthase  n C140 (EC 2.3.1.85), encoded by WP_009772405.1.
- H2O + Phosphatidylethanolamine (dihexadecanoyl, n-C16:0) => 2-Acyl-sn-glycero-3-phosphoethanolamine (n-C16:0) + H+ + Hexadecanoate (n-C16:0) in the cytosol. PLIPA1E160 (EC 3.1.1.32), no gene assigned.
- H2O + Phosphatidylethanolamine (dioctadecanoyl, n-C18:0) => 2-Acyl-sn-glycero-3-phosphoethanolamine (n-C18:0) + H+ + Octadecanoate (n-C18:0) in the cytosol. PLIPA1E180 (EC 3.1.1.32), no gene assigned.
- 3 H+ + Malonyl-CoA + 2 NADPH + Octadecanoate (n-C18:0) => CO2 + CoA + H2O + 2 NADP+ + Arachidic acid in the cytosol. FAS200, no gene assigned.